# C5-Branched dibasic acid metabolism - Thermodesulfovibrio autotrophicus
KEGG pathway taut00660
Organism: Thermodesulfovibrio autotrophicus (Prokaryotes > Bacteria > Nitrospirota > Thermodesulfovibrio)
Genes are placed on KEGG's reference pathway by orthology. The organism may not use every step.
Class: Metabolism > Carbohydrate metabolism

Isoleucine biosynthesis, pyruvate => 2-oxobutanoate (module M00535, partly present):
Step 1: Pyruvate => (R)-2-Methylmalate. Reaction R07399. No gene is listed for this step.
Step 2: (R)-2-Methylmalate <=> 2-Methylmaleate. (R)-2-Methylmalate <=> 2-Methylmaleate + H2O (R03896, EC 4.2.1.35). Catalysed by 3-isopropylmalate/(R)-2-methylmalate dehydratase large subunit: leuC (V4D30_03960); 3-isopropylmalate/(R)-2-methylmalate dehydratase small subunit: leuD (V4D30_08300).
Step 3: 2-Methylmaleate <=> D-erythro-3-Methylmalate. 2-Methylmaleate + H2O <=> D-erythro-3-Methylmalate (R03898, EC 4.2.1.35). Catalysed by 3-isopropylmalate/(R)-2-methylmalate dehydratase large subunit: leuC; 3-isopropylmalate/(R)-2-methylmalate dehydratase small subunit: leuD.
Step 4: D-erythro-3-Methylmalate <=> 2-Oxobutanoate. 2-Oxobutanoate + CO2 + NADH + H+ <=> D-erythro-3-Methylmalate + NAD+ (R00994, EC 1.1.1.85). Catalysed by 3-isopropylmalate dehydrogenase: V4D30_08305.

Further reactions:
  Pyruvate => (S)-2-Acetolactate. (S)-2-Acetolactate + CO2 <=> 2 Pyruvate (R00226, EC 2.2.1.6). Catalysed by acetolactate synthase I/II/III large subunit: ilvB (V4D30_00590); acetolactate synthase I/III small subunit: ilvN (V4D30_00585).
